Novobiocin biosynthesis in Ashbya gossypii (strain ATCC 10895 / CBS 109.51 / FGSC 9923 / NRRL Y-1056)
Subsystem of Path2Models BMID000000141771, a genome-scale metabolic model of Ashbya gossypii (strain ATCC 10895 / CBS 109.51 / FGSC 9923 / NRRL Y-1056). It holds 2 reactions and 6 genes.
The model assigns no subsystems; reactions are grouped by the KEGG pathway of their KEGG reaction, so a group may be only a fragment of its pathway. Arrows are two-way because the pipeline did not curate directions.

1. L-tyrosine:2-oxoglutarate aminotransferase, EC 2.6.1.1, 2.6.1.5, 2.6.1.57, 2.6.1.9
   2-oxoglutarate + L-tyrosine zwitterion ⇌ 3-(4-hydroxyphenyl)pyruvate + L-glutamate  (intracellular)
   Genes: ARO8 or AAT1 or AAT2 or HIS5

2. Prephenate:NAD+ oxidoreductase(decarboxylating), EC 1.3.1.12, 1.3.1.43, 1.3.1.52
   prephenate + NAD(+) ⇌ NADH(2-) + CO(2) + 3-(4-hydroxyphenyl)pyruvate  (intracellular)
   Genes: TYR1 or LOC1